A KEGG organism pathway
Organism: Azospirillum thiophilum (Prokaryotes > Bacteria > Alphaproteobacteria > Azospirillum)
Projected from a reference pathway through KEGG orthologs, so not all of it need apply to this organism.

## Genes
- AL072_13135: glycosyl transferase [K03208]
- AL072_25535: glycosyl transferase [K03208]
- AL072_01710: alginate biosynthesis protein [K19294]
- AL072_01090: serine acetyltransferase [K00640; EC 2.3.1.30]
- AL072_08780: serine acetyltransferase [K00640; EC 2.3.1.30]
- AL072_19535: serine acetyltransferase [K00640; EC 2.3.1.30]
- AL072_23625: serine acetyltransferase [K00640; EC 2.3.1.30]
- AL072_22195: glycosyl transferase [K16555; EC 2.4.-.-]

The pathway described above: Exopolysaccharide biosynthesis - Azospirillum thiophilum
KEGG pathway ati00543
Class: Metabolism > Glycan biosynthesis and metabolism

Extracellular polysaccharides or exopolysaccharides (EPS) are diverse macromolecules synthesized by microorganisms and secreted into the surrounding environment. Major parts of biofilms for bacterial communities are formed by exopolysaccharides, such as colonic acid, alginate, Psl polysaccharide, poly-N-acetyl-glucosamine and vibrio polysaccharide. Other examples of EPSs include amylovoran and stewartan in plant-pathogenic bacteria, as well as industrially used xanthan.
